EMBL GEMs Lysinimicrobium mangrovi NBRC 105856: Alanine and Aspartate Metabolism
Organism: Lysinimicrobium mangrovi NBRC 105856
4 reactions and 7 genes.
The model file names no subsystems; reactions are grouped by the subsystem or pathway that their identifiers have in BiGG, VMH, KEGG or MetaCyc, so a group may be only a fragment of its pathway.

1. Alanine racemase, EC 5.1.1.1
   L-Alanine ⇌ D-Alanine  (cytosol)
   Genes: WP_042213100.1

2. L-alanine transaminase, EC 2.6.1.2
   2-Oxoglutarate + L-Alanine ⇌ L-Glutamate + Pyruvate  (cytosol)
   Genes: WP_042215083.1

3. Aspartate transaminase, EC 2.6.1.1
   2-Oxoglutarate + L-Aspartate ⇌ L-Glutamate + Oxaloacetate  (cytosol)
   Genes: WP_042213207.1 or WP_081953121.1 or WP_081953198.1 or WP_081953386.1

4. L-aspartate oxidase, EC 1.4.3.2
   L-Aspartate + H2O + O2 → Hydrogen peroxide + Ammonium + Oxaloacetate  (cytosol)
   Genes: WP_042213644.1

Genes: WP_042213100.1, WP_042215083.1, WP_042213644.1, WP_042213207.1, WP_081953121.1, WP_081953198.1, WP_081953386.1